Organism: Brassica napus
Source: MapMan bin assignment (PLAZA 5.0)

Genes assigned to this bin (3):
- A10p31500
- C09p72190
- C02p02000

MapMan bin: Protein biosynthesis > ribosome biogenesis > large ribosomal subunit (LSU) > LSU processome > pre-60S ribosomal subunit nuclear assembly > assembly factor (NOP15)
Identifier: 17.1.2.2.1.7
Parent bin: Protein biosynthesis > ribosome biogenesis > large ribosomal subunit (LSU) > LSU processome > pre-60S ribosomal subunit nuclear assembly
